Organism: Rattus norvegicus (translated from human by orthology)

Regulation collected from pathway and interaction resources:
1. Treml2 acts on [this gene product] [Cellinker; PMID 32589946]
2. Wnt5a acts on [this gene product] [CellTalkDB; PMID 32103204]
3. Signalling regulators without a cited paper, each activates [this gene product]: Furin [Wang]
4. A0A0G2JSI8 regulates transcription of [this gene product] [HTRIdb; PMID 20610535]
5. Tp53 (Cellular tumor antigen p53) induces transcription of [this gene product] [RegNetwork, TRED, TRRUST, DoRothEA confidence A; PMID 11711532]
6. Binding partners, no direction known: A6HJD2 [HPRD, SPIKE; PMID 20566643, 16713569]; Bcl2l1 [HPRD, SPIKE; PMID 11574549, 16189514]; Bcl2l1 [HPRD, SPIKE; PMID 11574549, 16189514]; Lrp6 [HPRD, SPIKE; PMID 16564009, 17145710]

Target: Antxr1
Identifier: A0A0G2JSJ5